Glutathione biosynthesis in Zymomonas mobilis subsp. mobilis ZM4 = ATCC 31821

Class: Sulfur metabolism. Proteins placed by automatic annotation (unreviewed entries).

Sub-pathway: glutathione from L-cysteine and L-glutamate
Step 2 of 2: glutathione synthase (EC 6.3.2.3). Genes: gshB (ZMO1913, Q5NL73)
  gamma-L-glutamyl-L-cysteine + glycine + ATP = glutathione + ADP + phosphate + H(+) [RHEA:13557]
